S-adenosyl-L-methionine biosynthesis in Salinisphaera hydrothermalis C41B8

Class: Amino-acid biosynthesis. Proteins placed by automatic annotation (unreviewed entries).

Sub-pathway: S-adenosyl-L-methionine from L-methionine
Step 1 of 1: methionine adenosyltransferase (EC 2.5.1.6). Genes: metK (C41B8_00530, A0A084IR55)
  L-methionine + ATP + H2O = S-adenosyl-L-methionine + phosphate + diphosphate [RHEA:21080]
